# Secondary metabolism > terpenoids > mevalonate pathway > phosphomevalonate kinase

Organism: Chara braunii
Source: MapMan bin assignment (PLAZA 5.0)

Genes assigned to this bin (2):
- CBR_g54890
- CBR_g54895

Identifier: 9.1.1.5
Parent bin: Secondary metabolism > terpenoids > mevalonate pathway
